Heme biosynthesis in Ethanoligenens harbinense YUAN-3

Genome GCF_000178115.2 (Clostridia); 5 of 14 orthologous groups present.

- GlnS, Glutamyl-tRNA synthetase (COG0008; EC 6.1.1.17): ETHHA_RS01250 (WP_013484211.1, 486 aa)
- HemL, Glutamate-1-semialdehyde aminotransferase (COG0001; EC 5.4.3.8): ETHHA_RS13760 (WP_013486566.1, 432 aa)
- HemN, Coproporphyrinogen III oxidase, SAM-dependent (COG0635; EC 1.3.98.3): ETHHA_RS01765 (WP_013484309.1, 496 aa), ETHHA_RS08245 (WP_013485525.1, 368 aa)
- FldA, Protoporphyrinogen IX dehydrogenase (menaquionone) (COG0716; EC 1.3.5.3): ETHHA_RS06555 (WP_013485192.1, 184 aa)
- HemY, Protoporphyrinogen IX oxidase (COG1232; EC 1.3.3.4): ETHHA_RS10890 (WP_013486022.1, 521 aa)
Not found in this genome: HemA (COG0373), HemB (COG0113), HemC (COG0181), HemD (COG1587), HemE (COG0407), HemF (COG0408), HemJ (COG1981), HemH (COG0276), CysG2 (COG1648)
